Organism: Candidatus Kuenenia stuttgartensis. Proteins placed by automatic annotation (unreviewed entries).

Sub-pathway: XMP from IMP
Step 1 of 1: IMP dehydrogenase (EC 1.1.1.205). Genes: guaB (KSMBR1_3246, A0A2C9CJH4)
  IMP + NAD(+) + H2O = XMP + NADH + H(+) [RHEA:11708]

Pathway: XMP biosynthesis via de novo pathway (purine metabolism) in Candidatus Kuenenia stuttgartensis.
